A KEGG organism pathway
Organism: Streptomyces chartreusis (Prokaryotes > Bacteria > Actinomycetota > Streptomyces)
Genes are placed on KEGG's reference pathway by orthology. The organism may not use every step.

Reactions
- L-Glutamate => L-Glutamyl 5-phosphate. ATP + L-Glutamate <=> ADP + L-Glutamyl 5-phosphate (R00239, EC 2.7.2.11). Catalysed by glutamate 5-kinase: CP983_28730.
- L-Glutamyl 5-phosphate => L-Glutamate 5-semialdehyde. L-Glutamate 5-semialdehyde + Orthophosphate + NADP+ <=> L-Glutamyl 5-phosphate + NADPH + H+ (R03313, EC 1.2.1.41). Catalysed by glutamate-5-semialdehyde dehydrogenase: CP983_28740.

Name of this pathway: Carbapenem biosynthesis - Streptomyces chartreusis
KEGG pathway scha00332
Class: Metabolism > Biosynthesis of other secondary metabolites

Carbapenems are broad-spectrum beta-lactam antibiotics, which are often considered as the antibiotics of last resort. A naturally occurring carbapenem, thienamycin, was first discovered in Streptomyces cattleya. This diagram shows how a simple carbapenem, carbapenem-3-carboxylate, is synthesized from malonyl-CoA and pyrroline-5-carboxylate. For structurally complex carbapenems, such as thienamycin, olivanic acid, epi-thienamycin and carbapenems of the OA-6129 group, uncertainty remains about the mechanism and timing for the inversion of the C-5 carbapenam bridgehead, the desaturation of the C-2/C-3 bond and the attachment of the C-2 and C-6 side chains.
